Cysteine biosynthesis in Listeria innocua Clip11262

Genome GCF_000195795.1 (Bacilli); 2 of 8 orthologous groups present.

- CysE, Serine acetyltransferase (COG1045; EC 2.3.1.30): LIN_RS01445 (WP_003760085.1, 204 aa)
  L-serine + acetyl-CoA = O-acetyl-L-serine + CoA
- CysK, Cysteine synthase (COG0031; EC 2.5.1.47): LIN_RS01295 (WP_010990298.1, 308 aa)
  O-acetyl-L-serine + hydrogen sulfide = L-cysteine + acetate
Not found in this genome: CysN (COG2895), MET3 (COG2046), CysC (COG0529), CysH (COG0175), CysJ (COG0369), CysI (COG0155)
